MapMan bin: Secondary metabolism > phenolics > flavonoid biosynthesis > flavonols > flavonol synthase
Species: Hordeum vulgare
Database: MapMan bin assignment (PLAZA 5.0)
Identifier: 9.2.2.6.1
Parent bin: Secondary metabolism > phenolics > flavonoid biosynthesis > flavonols

Genes assigned to this bin (1):
- Horvu_MOREX_6H01G503900
